# rhabdoid tumor predisposition syndrome 1

Organism: Mus musculus
Source: Rat Genome Database disease ontology annotations
Evidence codes: ISO sequence orthology

A rhabdoid tumor predisposition syndrome that has material basis in heterozygous germline mutation in the SMARCB1 gene on chromosome 22q11.

Genes annotated directly (1):
- Smarcb1 (SWI/SNF related BAF chromatin remodeling complex subunit B1): ISO from CTD; ISO from ClinVar PMID:10521299 | susceptibility, ISO from OMIM

Identifier: DOID:0070618
Synonyms: Brain Tumor, Posterior Fossa, of Infancy, Familial; RTPS1
Parent terms: is a rhabdoid tumor predisposition syndrome
